One subsystem of Dekkera_bruxellensis (Yeast-Species-GEMs, originalModels), a genome-scale metabolic model of Brettanomyces bruxellensis: 16 reactions and 1 gene.

1. PI 4,5-P2 phospholipase C (1-16:0, 2-16:1), cytoplasm, EC 3.1.4.11
   H2O + 1-phosphatidyl-1D-myo-inositol 4,5-bisphosphate (1-16:0, 2-16:1) => H+ + diglyceride (1-16:0, 2-16:1) + 1D-myo-inositol 1,4,5-trisphosphate  (cytoplasm)
   Genes: PLC1 [Dekkera_bruxellensis@Seq_59]

2. PI 4,5-P2 phospholipase C (1-16:1, 2-16:1), cytoplasm, EC 3.1.4.11
   H2O + 1-phosphatidyl-1D-myo-inositol 4,5-bisphosphate (1-16:1, 2-16:1) => H+ + 1D-myo-inositol 1,4,5-trisphosphate + diglyceride (1-16:1, 2-16:1)  (cytoplasm)
   Genes: PLC1 [Dekkera_bruxellensis@Seq_59]

3. PI 4,5-P2 phospholipase C (1-18:0, 2-16:1), cytoplasm, EC 3.1.4.11
   H2O + 1-phosphatidyl-1D-myo-inositol 4,5-bisphosphate (1-18:0, 2-16:1) => H+ + 1D-myo-inositol 1,4,5-trisphosphate + diglyceride (1-18:0, 2-16:1)  (cytoplasm)
   Genes: PLC1 [Dekkera_bruxellensis@Seq_59]

4. PI 4,5-P2 phospholipase C (1-18:1, 2-16:1), cytoplasm, EC 3.1.4.11
   H2O + 1-phosphatidyl-1D-myo-inositol 4,5-bisphosphate (1-18:1, 2-16:1) => H+ + 1D-myo-inositol 1,4,5-trisphosphate + diglyceride (1-18:1, 2-16:1)  (cytoplasm)
   Genes: PLC1 [Dekkera_bruxellensis@Seq_59]

5. PI 4,5-P2 phospholipase C (1-16:0, 2-18:1), cytoplasm, EC 3.1.4.11
   H2O + 1-phosphatidyl-1D-myo-inositol 4,5-bisphosphate (1-16:0, 2-18:1) => H+ + 1D-myo-inositol 1,4,5-trisphosphate + diglyceride (1-16:0, 2-18:1)  (cytoplasm)
   Genes: PLC1 [Dekkera_bruxellensis@Seq_59]

6. PI 4,5-P2 phospholipase C (1-16:1, 2-18:1), cytoplasm, EC 3.1.4.11
   H2O + 1-phosphatidyl-1D-myo-inositol 4,5-bisphosphate (1-16:1, 2-18:1) => H+ + 1D-myo-inositol 1,4,5-trisphosphate + diglyceride (1-16:1, 2-18:1)  (cytoplasm)
   Genes: PLC1 [Dekkera_bruxellensis@Seq_59]

7. PI 4,5-P2 phospholipase C (1-18:0, 2-18:1), cytoplasm, EC 3.1.4.11
   H2O + 1-phosphatidyl-1D-myo-inositol 4,5-bisphosphate (1-18:0, 2-18:1) => H+ + 1D-myo-inositol 1,4,5-trisphosphate + diglyceride (1-18:0, 2-18:1)  (cytoplasm)
   Genes: PLC1 [Dekkera_bruxellensis@Seq_59]

8. PI 4,5-P2 phospholipase C (1-18:1, 2-18:1), cytoplasm, EC 3.1.4.11
   H2O + 1-phosphatidyl-1D-myo-inositol 4,5-bisphosphate (1-18:1, 2-18:1) => H+ + 1D-myo-inositol 1,4,5-trisphosphate + diglyceride (1-18:1, 2-18:1)  (cytoplasm)
   Genes: PLC1 [Dekkera_bruxellensis@Seq_59]

9. PI 4,5-P2 phospholipase C (1-16:0, 2-16:1), nucleus, EC 3.1.4.11
   H2O + 1-phosphatidyl-1D-myo-inositol 4,5-bisphosphate (1-16:0, 2-16:1) => 1D-myo-inositol 1,4,5-trisphosphate + H+ + diglyceride (1-16:0, 2-16:1)  (nucleus)
   Genes: PLC1 [Dekkera_bruxellensis@Seq_59]

10. PI 4,5-P2 phospholipase C (1-16:1, 2-16:1), nucleus, EC 3.1.4.11
   H2O + 1-phosphatidyl-1D-myo-inositol 4,5-bisphosphate (1-16:1, 2-16:1) => 1D-myo-inositol 1,4,5-trisphosphate + H+ + diglyceride (1-16:1, 2-16:1)  (nucleus)
   Genes: PLC1 [Dekkera_bruxellensis@Seq_59]

11. PI 4,5-P2 phospholipase C (1-18:0, 2-16:1), nucleus, EC 3.1.4.11
   H2O + 1-phosphatidyl-1D-myo-inositol 4,5-bisphosphate (1-18:0, 2-16:1) => 1D-myo-inositol 1,4,5-trisphosphate + H+ + diglyceride (1-18:0, 2-16:1)  (nucleus)
   Genes: PLC1 [Dekkera_bruxellensis@Seq_59]

12. PI 4,5-P2 phospholipase C (1-18:1, 2-16:1), nucleus, EC 3.1.4.11
   H2O + 1-phosphatidyl-1D-myo-inositol 4,5-bisphosphate (1-18:1, 2-16:1) => 1D-myo-inositol 1,4,5-trisphosphate + H+ + diglyceride (1-18:1, 2-16:1)  (nucleus)
   Genes: PLC1 [Dekkera_bruxellensis@Seq_59]

13. PI 4,5-P2 phospholipase C (1-16:0, 2-18:1), nucleus, EC 3.1.4.11
   H2O + 1-phosphatidyl-1D-myo-inositol 4,5-bisphosphate (1-16:0, 2-18:1) => 1D-myo-inositol 1,4,5-trisphosphate + H+ + diglyceride (1-16:0, 2-18:1)  (nucleus)
   Genes: PLC1 [Dekkera_bruxellensis@Seq_59]

14. PI 4,5-P2 phospholipase C (1-16:1, 2-18:1), nucleus, EC 3.1.4.11
   H2O + 1-phosphatidyl-1D-myo-inositol 4,5-bisphosphate (1-16:1, 2-18:1) => 1D-myo-inositol 1,4,5-trisphosphate + H+ + diglyceride (1-16:1, 2-18:1)  (nucleus)
   Genes: PLC1 [Dekkera_bruxellensis@Seq_59]

15. PI 4,5-P2 phospholipase C (1-18:0, 2-18:1), nucleus, EC 3.1.4.11
   H2O + 1-phosphatidyl-1D-myo-inositol 4,5-bisphosphate (1-18:0, 2-18:1) => 1D-myo-inositol 1,4,5-trisphosphate + H+ + diglyceride (1-18:0, 2-18:1)  (nucleus)
   Genes: PLC1 [Dekkera_bruxellensis@Seq_59]

16. PI 4,5-P2 phospholipase C (1-18:1, 2-18:1), nucleus, EC 3.1.4.11
   H2O + 1-phosphatidyl-1D-myo-inositol 4,5-bisphosphate (1-18:1, 2-18:1) => 1D-myo-inositol 1,4,5-trisphosphate + H+ + diglyceride (1-18:1, 2-18:1)  (nucleus)
   Genes: PLC1 [Dekkera_bruxellensis@Seq_59]

Subsystem: AGE-RAGE signaling pathway in diabetic complications